Staphyloxanthin biosynthesis in Spirosoma terrae

Class: Carotenoid biosynthesis. Proteins placed by automatic annotation (unreviewed entries).

Other members. Genes: GK108_27115 (A0A6L9LDG9)
